Menaquinone biosynthesis in Kordia SMS9

Genome GCF_003352465.1 (Bacteroidota); 7 of 12 orthologous groups present.

- MenF, Isochorismate synthase (COG1169; EC 5.4.4.2): KORDIASMS9_RS20135 (WP_114904579.1, 363 aa)
  chorismate = isochorismate
- MenD, 2-succinyl-5-enolpyruvyl-6-hydroxy-3-cyclohexene-1-carboxylate synthase (COG1165; EC 2.2.1.9): KORDIASMS9_RS20130 (WP_114904578.1, 580 aa)
  isochorismate + 2-oxoglutarate + H(+) = 5-enolpyruvoyl-6-hydroxy-2-succinyl-cyclohex-3-ene-1-carboxylate + CO2
- MenH, 2-succinyl-6-hydroxy-2,4-cyclohexadiene-1-carboxylate synthase (COG0596; EC 4.2.99.20): KORDIASMS9_RS02895 (WP_114901394.1, 464 aa), KORDIASMS9_RS03400 (WP_114901488.1, 228 aa), KORDIASMS9_RS06105 (WP_114901996.1, 281 aa), KORDIASMS9_RS07455 (WP_114902246.1, 260 aa), KORDIASMS9_RS08580 (WP_114902453.1, 256 aa), KORDIASMS9_RS09800 (WP_114902674.1, 254 aa), KORDIASMS9_RS12010 (WP_114903071.1, 221 aa), KORDIASMS9_RS13470 (WP_114903334.1, 217 aa), KORDIASMS9_RS14455 (WP_240321054.1, 631 aa), KORDIASMS9_RS16730 (WP_114903936.1, 266 aa), KORDIASMS9_RS20850 (WP_114904712.1, 288 aa), KORDIASMS9_RS21735 (WP_114904870.1, 553 aa)
  5-enolpyruvoyl-6-hydroxy-2-succinyl-cyclohex-3-ene-1-carboxylate = (1R,6R)-6-hydroxy-2-succinyl-cyclohexa-2,4-diene-1-carboxylate + pyruvate
- MenE/FadK, O-succinylbenzoic acid-CoA ligase (COG0318; EC 6.2.1.26): KORDIASMS9_RS20035 (WP_114904560.1, 362 aa), KORDIASMS9_RS22710 (WP_114905050.1, 2761 aa)
  2-succinylbenzoate + ATP + CoA = 2-succinylbenzoyl-CoA + AMP + diphosphate
- MenB, 1,4-dihydroxy-2-naphthoyl-CoA synthase (COG0447; EC 4.1.3.36): KORDIASMS9_RS20095 (WP_114904571.1, 279 aa)
  2-succinylbenzoyl-CoA + H(+) = 1,4-dihydroxy-2-naphthoyl-CoA + H2O
- FadM, 1,4-dihydroxy-2-naphthoyl-CoA hydrolase (COG0824; EC 3.1.2.28): KORDIASMS9_RS04400 (WP_114901677.1, 158 aa), KORDIASMS9_RS15380 (WP_114903694.1, 138 aa), KORDIASMS9_RS15845 (WP_114903777.1, 162 aa)
  1,4-dihydroxy-2-naphthoyl-CoA + H2O = 1,4-dihydroxy-2-naphthoate + CoA + H(+)
- MenA, 1,4-dihydroxy-2-naphthoate polyprenyltransferase (COG1575; EC 2.5.1.74): KORDIASMS9_RS20080 (WP_114904568.1, 309 aa)
  an all-trans-polyprenyl diphosphate + 1,4-dihydroxy-2-naphthoate + H(+) = a 2-demethylmenaquinol + CO2 + diphosphate
Not found in this genome: MenC (COG1441), MqnA (COG1427), Add (COG1816), MtnN (COG0775), MqnD (COG2107)
